One subsystem of Photobacterium_phosphoreum_S20_bc16_testmultiplegenomes (TheMEMOLab/SalmonMicrobialGenomeAtlas_SMGA), a genome-scale metabolic model of Photobacterium phosphoreum: 6 reactions and 7 genes.
The model file names no subsystems; reactions are grouped by the subsystem or pathway that their identifiers have in BiGG, VMH, KEGG or MetaCyc, so a group may be only a fragment of its pathway.

reaction | equation | compartment | EC | gene rule | PMID
ATP molybdopterin adenylyltransferase | ATP + M02488 <=> Diphosphate + 5'-O-{[({[(5aR,8R,9aR)-2-amino-4-oxo-6-sulfanyl-7-sulfido-3,5,5a,8,9a,10-hexahydro-4H-pyrano[3,2-g]pteridin-8-yl]methoxy}phosphinato)oxy]phosphinato}adenosine | cytosol | 2.7.7.75 | Photobacterium_phosphoreum_S20_bc16__testmultiplegenomes.RAST.CDS.3722 | -
adenylyl molybdopterin molybdate molybdate transferase AMP forming | H+ + 5'-O-{[({[(5aR,8R,9aR)-2-amino-4-oxo-6-sulfanyl-7-sulfido-3,5,5a,8,9a,10-hexahydro-4H-pyrano[3,2-g]pteridin-8-yl]methoxy}phosphinato)oxy]phosphinato}adenosine + Molybdate => H2O + AMP + Mo-molybdopterin | cytosol | 2.10.1.1 | Photobacterium_phosphoreum_S20_bc16__testmultiplegenomes.RAST.CDS.367 or Photobacterium_phosphoreum_S20_bc16__testmultiplegenomes.RAST.CDS.413 | -
adenylyltransferase and sulfurtransferase MOCS3 | Diphosphate + Carboxyadenylated-MPT-synthases => ATP + cpd27484 | cytosol | 2.7.7.80 | Photobacterium_phosphoreum_S20_bc16__testmultiplegenomes.RAST.CDS.414 | -
thiocarboxylated molybdopterin synthase cyclic pyranopterin monophosphate sulfurtransferase | M02488 + 2 cpd27484 => H2O + 8-amino-2,12,12-trihydroxy-4,4a,5a,6,9,10,11,11a,12,12a-decahydro-[1,3,2]dioxaphosphinino[4',5':5,6]pyrano[3,2-g]pteridine 2-oxide + 2 Thiocarboxylated-MPT-synthases | cytosol | 2.8.1.12 | Photobacterium_phosphoreum_S20_bc16__testmultiplegenomes.RAST.CDS.2718 | -
R_rxn45996 | H2O + (8S)-3',8-cyclo-7,8-dihydroguanosine 5'-triphosphate <=> Diphosphate + 8-amino-2,12,12-trihydroxy-4,4a,5a,6,9,10,11,11a,12,12a-decahydro-[1,3,2]dioxaphosphinino[4',5':5,6]pyrano[3,2-g]pteridine 2-oxide | cytosol | 4.6.1.17 | Photobacterium_phosphoreum_S20_bc16__testmultiplegenomes.RAST.CDS.2716 | -
R_rxn45425 | S-Adenosyl-L-methionine + GTP + A(H2) <=> H+ + L-Methionine + 5'-Deoxyadenosine + an oxidized electron carrier + (8S)-3',8-cyclo-7,8-dihydroguanosine 5'-triphosphate | cytosol | 4.1.99.22 | Photobacterium_phosphoreum_S20_bc16__testmultiplegenomes.RAST.CDS.2715 | -

Subsystem: molybdenum cofactor biosynthesis